Organism: Oceanispirochaeta crateris. Proteins placed by automatic annotation (unreviewed entries).

Sub-pathway: L-glutamate 5-semialdehyde from L-glutamate
Step 1 of 2: glutamate 5-kinase (EC 2.7.2.11). Genes: proB (EXM22_05010, A0A5C1QK48)
  L-glutamate + ATP = L-glutamyl 5-phosphate + ADP [RHEA:14877]
Step 2 of 2: glutamate-5-semialdehyde dehydrogenase (EC 1.2.1.41). Genes: proA (EXM22_08350, A0A5C1QP80)
  L-glutamate 5-semialdehyde + phosphate + NADP(+) = L-glutamyl 5-phosphate + NADPH + H(+) [RHEA:19541]

Sub-pathway: L-proline from L-glutamate 5-semialdehyde
Step 1 of 1: pyrroline-5-carboxylate reductase (EC 1.5.1.2). Genes: proC (EXM22_15810, A0A5C1QQX6)
  L-proline + NAD(+) = (S)-1-pyrroline-5-carboxylate + NADH + 2 H(+) [RHEA:14105]
  L-proline + NADP(+) = (S)-1-pyrroline-5-carboxylate + NADPH + 2 H(+) [RHEA:14109]

Pathway: L-proline biosynthesis (amino-acid biosynthesis) in Oceanispirochaeta crateris.
